N(7)-methylguanine-tRNA biosynthesis in Paenactinomyces guangxiensis

Class: tRNA modification. Proteins placed by automatic annotation (unreviewed entries).

Member: tRNA (guanine(46)-N(7))-methyltransferase (EC 2.1.1.33). Genes: trmB (H1191_00780, A0A7W1WMX8)
  guanosine(46) in tRNA + S-adenosyl-L-methionine = N(7)-methylguanosine(46) in tRNA + S-adenosyl-L-homocysteine [RHEA:42708]
